L-phenylalanine degradation in Marinicella litoralis

Class: Amino-acid degradation. Proteins placed by automatic annotation (unreviewed entries).

Sub-pathway: acetoacetate and fumarate from L-phenylalanine
Step 1 of 6: phenylalanine 4-monooxygenase (EC 1.14.16.1). Genes: C8D91_2615 (A0A4R6XE08)
  (6R)-L-erythro-5,6,7,8-tetrahydrobiopterin + L-phenylalanine + O2 = (4aS,6R)-4a-hydroxy-L-erythro-5,6,7,8-tetrahydrobiopterin + L-tyrosine [RHEA:20273]
